Exchange and demand reactions in Chlamydia trachomatis 434 Bu
Subsystem of EMBL GEMs Chlamydia trachomatis 434 Bu, a genome-scale metabolic model of Chlamydia trachomatis 434 Bu. It holds 103 reactions.

Boundary reactions, extracellular space, both ways: D-Glucose; H2O; H+; L-Leucine; 4-Aminobenzoate; L-Alanine; Chloride; 4-Aminobutanoate; Acetate; Phosphate; Ammonium; 2-Oxoglutarate; L-Malate; L-Asparagine; L-Cysteine; D-Alanine; Glycine; L-Threonine; L-Arginine; AMP; Cys-Gly; Maltose; Fe3+; L-Lysine; Ornithine; L-Aspartate; Potassium; Cellobiose; Methanol; Butyrate (n-C4:0); Benzoate; Calcium; Magnesium; Mn2+; Co2+; Zinc; Succinate; Formate; CMP; CO2; Coenzyme A; Cu2+; O2; L-Glutamate; Deoxyadenosine; Dodecanoate (n-C12:0); Dimethyl sulfide; Dimethyl sulfoxide; D-Serine; DTMP; Ethanolamine; Ethanol; H2; Fe2+; Folate; D-Fructose; Fumarate; D-Glucose 1-phosphate; Sn-Glycero-3-phosphoethanolamine; Alpha-D-Galactose 1-phosphate; D-Galactose; D-Glucuronate; Glycerol 3-phosphate; Glycolate; Glycerol; Guanine; Hydrogen sulfide; Protoheme; L-Histidine; 4-Hydroxyphenylacetate; Hypoxanthine; Indole 3 acetaldehyde; L-Isoleucine; Myo-Inositol; KDO(2)-lipid IV(A); KDO(2)-lipid (A); Two linked disacharide pentapeptide murein units (uncrosslinked, middle of chain); Two disacharide linked murein units, pentapeptide crosslinked tetrapeptide (A2pm->D-ala) (middle of chain); Three linked disacharide pentapeptide murein units (uncrosslinked, middle of chain); Three disacharide linked murein units (pentapeptide crosslinked tetrapeptide (A2pm->D-ala) tetrapeptide corsslinked tetrapeptide (A2pm->D-ala)) (middle of chain); Two disacharide linked murein units, tetrapeptide corsslinked tetrapeptide (A2pm->D-ala) (middle of chain); Three disacharide linked murein units (tetrapeptide crosslinked tetrapeptide (A2pm->D-ala) & tetrapeptide corsslinked tetrapeptide (A2pm->D-ala)) (middle of chain); Two linked disacharide pentapeptide and tetrapeptide murein units (uncrosslinked, middle of chain); Two linked disacharide tetrapeptide murein units (uncrosslinked, middle of chain); Two linked disacharide tetrapeptide and tripeptide murein units (uncrosslinked, middle of chain); Two linked disacharide pentapeptide and tripeptide murein units (uncrosslinked, middle of chain); L-Methionine; NMN; Nitrite; Nitrate; Phthiocerol dimycocerosate A (Mtb); Propionate (n-C3:0); L-Prolinylglycine; Pyruvate; Sulfate; L-Tryptophan; L-Tyrosine; L-Valine; D-Ribose; Sulfur; Thiamin; Toluene.

Boundary reactions, cytosol, leaves the system: 5'-deoxyribose.